KBase model GCF_001605965.1: Arginine and proline metabolism
Organism: Pseudomonas koreensis
33 reactions and 40 genes.
The model file names no subsystems; reactions are grouped by the subsystem or pathway that their identifiers have in BiGG, VMH, KEGG or MetaCyc, so a group may be only a fragment of its pathway.

reaction | equation | compartment | EC | gene rule | PMID
rxn02360_c0: trans-4-Hydroxy-L-proline 2-epimerase | trans-4-Hydroxy-L-proline ⇌ cis-4-Hydroxy-D-proline | cytosol | 5.1.1.8 | AYO71_RS13765 | -
rxn01635_c0: 1-Pyrroline-4-hydroxy-2-carboxylate aminohydrolase (decyclizing) | NH3 + 2,5-Dioxopentanoate → H2O + H+ + 1-Pyrroline-4-hydroxy-2-carboxylate | cytosol | 3.5.4.22 | AYO71_RS13760 | -
rxn05127_c0: gamma-glutamyl-gamma aminobutyric acid dehydrogenase | H2O + NADP + gamma-glutamyl-gamma-butyraldehyde → NADPH + 2 H+ + gamma-Glutamyl-GABA | cytosol | 1.2.1.- | AYO71_RS19055 | -
rxn00395_c0: L-Arginine iminohydrolase | H2O + L-Arginine → NH3 + Citrulline | cytosol | 3.5.3.6 | AYO71_RS23880 | -
rxn01637_c0: N2-Acetyl-L-ornithine:2-oxoglutarate aminotransferase | 2-Oxoglutarate + N-Acetylornithine ⇌ L-Glutamate + 2-Acetamido-5-oxopentanoate | cytosol | 2.6.1.11 | AYO71_RS25085 and AYO71_RS27715 | -
rxn02944_c0: N2-succinyl-L-ornithine:2-oxoglutarate 5-aminotransferase | 2-Oxoglutarate + N2-Succinyl-L-ornithine ⇌ L-Glutamate + N-Succinyl-L-glutamate 5-semialdehyde | cytosol | 2.6.1.13, 2.6.1.81 | AYO71_RS23445 | -
rxn00179_c0: ATP:L-glutamate 5-phosphotransferase | ATP + L-Glutamate ⇌ ADP + L-Glutamyl 5-phosphate | cytosol | 2.7.2.11 | AYO71_RS26190 | -
rxn02373_c0: L-glutamate-5-semialdehyde:NADP+ 5-oxidoreductase (phosphorylating) | NADPH + H+ + L-Glutamyl 5-phosphate → NADP + Phosphate + L-Glutamate5-semialdehyde | cytosol | 1.2.1.41 | AYO71_RS26725 and AYO71_RS18680 | -
rxn02374_c0: L-glutamate 5-semialdehyde dehydratase (spontaneous) | L-Glutamate5-semialdehyde → H2O + H+ + 1-Pyrroline-5-carboxylate | cytosol | - | - | -
rxn09188_c0: Proline dehydrogenase | FAD + L-Proline ⇌ FADH2 + 1-Pyrroline-5-carboxylate | cytosol | 1.5.99.8 | AYO71_RS05020 | -
rxn00931_c0: L-Proline:NADP+ 5-oxidoreductase | NADP + L-Proline ⇌ NADPH + 2 H+ + 1-Pyrroline-5-carboxylate | cytosol | 1.5.1.2 | AYO71_RS01925 | -
rxn00929_c0: L-Proline:NAD+ 5-oxidoreductase | NAD + L-Proline ⇌ NADH + 2 H+ + 1-Pyrroline-5-carboxylate | cytosol | 1.5.1.2 | AYO71_RS01925 | -
rxn00183_c0: L-Glutamate 5-semialdehyde:NAD+ oxidoreductase | H2O + NAD + L-Glutamate5-semialdehyde → NADH + L-Glutamate + 2 H+ | cytosol | 1.2.1.88, 1.5.1.12 | AYO71_RS05020 | -
rxn00192_c0: Acetyl-CoA:L-glutamate N-acetyltransferase | Acetyl-CoA + L-Glutamate → CoA + H+ + N-Acetyl-L-glutamate | cytosol | 2.3.1.1 | AYO71_RS01455 and AYO71_RS24085 | -
rxn01636_c0: N2-Acetyl-L-ornithine:L-glutamate N-acetyltransferase | L-Glutamate + N-Acetylornithine ⇌ Ornithine + N-Acetyl-L-glutamate | cytosol | 2.3.1.35 | AYO71_RS24085 | -
rxn00471_c0: L-ornithine ammonia-lyase (cyclizing; L-proline-forming) | Ornithine → NH3 + L-Proline | cytosol | 4.3.1.12 | AYO71_RS04370 and AYO71_RS07590 and AYO71_RS04365 | -
rxn00469_c0: N2-Acetyl-L-ornithine amidohydrolase | H2O + N-Acetylornithine ⇌ Acetate + Ornithine | cytosol | 3.5.1.14, 3.5.1.16 | AYO71_RS01450 | -
rxn01019_c0: Carbamoyl-phosphate:L-ornithine carbamoyltransferase | Ornithine + Carbamoylphosphate → Phosphate + H+ + Citrulline | cytosol | 2.1.3.3 | AYO71_RS24555 and AYO71_RS23885 | -
rxn00470_c0: L-ornithine carboxy-lyase (putrescine-forming) | Ornithine + H+ → CO2 + Putrescine | cytosol | 4.1.1.17 | - | -
rxn01917_c0: ATP:N-acetyl-L-glutamate 5-phosphotransferase | ATP + N-Acetyl-L-glutamate ⇌ ADP + n-acetylglutamyl-phosphate | cytosol | 2.7.2.8 | AYO71_RS00890 | -
rxn02465_c0: N-acetyl-L-glutamate-5-semialdehyde:NADP+ 5-oxidoreductase (phosphrylating) | NADPH + H+ + n-acetylglutamyl-phosphate → NADP + Phosphate + 2-Acetamido-5-oxopentanoate | cytosol | 1.2.1.38 | AYO71_RS27410 | -
rxn00291_c0: N-succinyl-L-glutamate amidohydrolase | H2O + N-Succinyl-L-glutamate ⇌ L-Glutamate + Succinate | cytosol | 3.5.1.96 | AYO71_RS23415 | -
rxn03422_c0: N-succinyl-L-glutamate 5-semialdehyde:NAD+ oxidoreductase | H2O + NAD + N-Succinyl-L-glutamate 5-semialdehyde → NADH + 2 H+ + N-Succinyl-L-glutamate | cytosol | 1.2.1.-, 1.2.1.71 | AYO71_RS23430 | -
rxn02275_c0: 4-Guanidinobutanamide amidohydrolase | H2O + 4-Guanidinobutanamide → NH3 + 4-Guanidinobutanoate | cytosol | 3.5.1.4 | AYO71_RS24905 and AYO71_RS27670 | -
rxn00405_c0: L-arginine carboxy-lyase (agmatine-forming) | L-Arginine + H+ → CO2 + Agmatine | cytosol | 4.1.1.19 | AYO71_RS05930 | -
rxn01029_c0: Agmatine iminohydrolase | H2O + Agmatine → NH3 + N-Carbamoylputrescine | cytosol | 3.5.3.12 | AYO71_RS04220 | -
rxn00601_c0: succinyl-CoA:L-arginine N2-succinyltransferase | L-Arginine + Succinyl-CoA → CoA + H+ + N2-Succinyl-L-arginine | cytosol | 2.3.1.109 | AYO71_RS23435 and AYO71_RS13385 | -
rxn02927_c0: N2-succinyl-L-arginine iminohydrolase (decarboxylating) | 2 H2O + 2 H+ + N2-Succinyl-L-arginine → CO2 + 2 NH3 + N2-Succinyl-L-ornithine | cytosol | 2.6.1.69, 3.5.3.23 | AYO71_RS23425 | -
rxn02359_c0: trans-4-Hydroxy-L-proline:(acceptor) oxidoreductase | FAD + trans-4-Hydroxy-L-proline ⇌ FADH2 + 3-Hydroxy-L-1-pyrroline-5-carboxylate | cytosol | 1.5.-.- | AYO71_RS05020 | -
rxn01459_c0: 4-Aminobutyraldehyde:NAD+ oxidoreductase | H2O + NADP + 4-Aminobutanal → NADPH + 2 H+ + GABA | cytosol | 1.2.1.3 | AYO71_RS18175 and AYO71_RS24285 and AYO71_RS26800 and AYO71_RS00935 and AYO71_RS14255 and AYO71_RS01795 | -
rxn01851_c0: 4-aminobutanal:NAD+ 1-oxidoreductase | H2O + NAD + 4-Aminobutanal → NADH + 2 H+ + GABA | cytosol | 1.2.1.-, 1.2.1.19, 1.2.1.3 | AYO71_RS18175 and AYO71_RS24285 and AYO71_RS26800 and AYO71_RS00935 and AYO71_RS14255 and AYO71_RS01795 | -
rxn05126_c0: rxn05126 | H2O + NAD + gamma-glutamyl-gamma-butyraldehyde → NADH + 2 H+ + gamma-Glutamyl-GABA | cytosol | 1.2.1.- | AYO71_RS19055 | -
rxn00002_c0: Urea-1-carboxylate amidohydrolase | H2O + 3 H+ + Allophanate → 2 CO2 + 2 NH3 | cytosol | 3.5.1.54 | AYO71_RS09350 or (AYO71_RS09680 and AYO71_RS09675) | -

Genes: AYO71_RS13765, AYO71_RS23445, AYO71_RS26190, AYO71_RS01455, AYO71_RS24085, AYO71_RS13760, AYO71_RS19055, AYO71_RS23880, AYO71_RS04370, AYO71_RS07590, AYO71_RS04365, AYO71_RS05020, AYO71_RS25085, AYO71_RS27715, AYO71_RS24905, AYO71_RS27670, AYO71_RS05930, AYO71_RS23435, AYO71_RS13385, AYO71_RS00890, AYO71_RS01925, AYO71_RS23430, AYO71_RS01450, AYO71_RS23415, AYO71_RS18175, AYO71_RS24285, AYO71_RS26800, AYO71_RS00935, AYO71_RS14255, AYO71_RS01795, AYO71_RS23425, AYO71_RS26725, AYO71_RS18680, AYO71_RS27410, AYO71_RS09350, AYO71_RS09680, AYO71_RS09675, AYO71_RS04220, AYO71_RS24555, AYO71_RS23885